Serine biosynthesis in Barrientosiimonas endolithica NBRC 110608

Genome GCF_030296655.1 (Actinomycetota); 3 of 4 orthologous groups present.

- SerA, Phosphoglycerate dehydrogenase (COG0111; EC 1.1.1.95): QUE40_RS11625 (WP_289231057.1, 325 aa)
- SerB, Phosphoserine phosphatase (COG0560; EC 3.1.3.3): QUE40_RS08520 (WP_289232878.1, 411 aa)
- GlyA, Glycine/serine hydroxymethyltransferase (COG0112; EC 2.1.2.1): QUE40_RS04330 (WP_142004560.1, 428 aa)
Not found in this genome: SerC (COG1932)
